DNA replication in Psychrobacillus insolitus

Class: Genetic information processing. Proteins placed by automatic annotation (unreviewed entries).

Member: ribonucleoside-diphosphate reductase (EC 1.17.4.1). Genes: C7437_108102 (A0A2W7ME21), C7437_108101 (A0A2W7N363)
  a 2'-deoxyribonucleoside 5'-diphosphate + [thioredoxin]-disulfide + H2O = a ribonucleoside 5'-diphosphate + [thioredoxin]-dithiol [RHEA:23252]
